7,8-dihydroneopterin triphosphate biosynthesis in Scytalopus superciliaris

Class: Cofactor biosynthesis. Proteins placed by automatic annotation (unreviewed entries).

Sub-pathway: 7,8-dihydroneopterin triphosphate from GTP
Step 1 of 1: GTP cyclohydrolase I (EC 3.5.4.16). Genes: Gch1 (SCYSUP_R08181, A0A7L1YUW9)
  GTP + H2O = 7,8-dihydroneopterin 3'-triphosphate + formate + H(+) [RHEA:17473]
